EMBL GEMs Labrenzia alba CECT 5095: Inorganic Ion Transport and Metabolism
Organism: Labrenzia alba CECT 5095
45 reactions and 36 genes.
The model file names no subsystems; reactions are grouped by the subsystem or pathway that their identifiers have in BiGG, VMH, KEGG or MetaCyc, so a group may be only a fragment of its pathway.

1. Calcium (Ca+2) transport out via proton antiport (periplasm) (CA2t3pp)
   Calcium [cytosol] + H+ [periplasm] => H+ [cytosol] + Calcium [periplasm]
   Genes: ACO6TI_RS19430

2. Calcium / sodium antiporter (1:1) (CAt6pp)
   Calcium [cytosol] + Sodium [periplasm] <=> Sodium [cytosol] + Calcium [periplasm]
   Genes: ACO6TI_RS28135

3. Chloride transport out via proton antiport (2:1) (periplasm) (CLt3_2pp)
   H+ [cytosol] + 2 Chloride [periplasm] => 2 Chloride [cytosol] + H+ [periplasm]
   Genes: WP_055112538.1 or ACO6TI_RS26585

4. Cuprous Oxidase (Cu+1) (CU1Opp), EC 1.16.3
   4 Cu+ + 4 H+ + O2 => 4 Cu2+ + 2 H2O  (periplasm)
   Genes: WP_055117275.1 or WP_082442979.1

5. Copper transport in via permease (no H+) (CU2tpp)
   Cu2+ [periplasm] => Cu2+ [cytosol]

6. Copper (Cu+2) ABC transporter (periplasm) (CU2abcpp), EC 3.6.3.4
   ATP [cytosol] + Cu2+ [cytosol] + H2O [cytosol] => ADP [cytosol] + H+ [cytosol] + Phosphate [cytosol] + Cu2+ [periplasm]
   Genes: WP_055115718.1 or WP_055120334.1

7. FMNH2-dependent monooxygenase (FDMO), EC 1.14.14.5
   Reduced FMN + Isethionic acid + O2 => FMN + Glycolaldehyde + H+ + H2O + Sulfite  (cytosol)
   Genes: WP_055112474.1

8. FMNH2-dependent monooxygenase (methanesulfonate) (FDMO2), EC 1.14.14.5
   Reduced FMN + Methanesulfonate + O2 => Formaldehyde + FMN + H+ + H2O + Sulfite  (cytosol)
   Genes: WP_055112474.1

9. FMNH2-dependent monooxygenase (ethanesulfonate) (FDMO3)
   Ethanesulfonate + Reduced FMN + O2 => Acetaldehyde + FMN + H+ + H2O + Sulfite  (cytosol)
   Genes: WP_055112474.1

10. FMNH2-dependent monooxygenase (butanesulfonate) (FDMO4), EC 1.14.14.5
   Butanesulfonate + Reduced FMN + O2 => Butanal + FMN + H+ + H2O + Sulfite  (cytosol)
   Genes: WP_055112474.1

11. FMNH2-dependent monooxygenase (sulfoacetate) (FDMO6)
   Reduced FMN + O2 + Sulfoacetate => FMN + Glyoxylate + H+ + H2O + Sulfite  (cytosol)
   Genes: WP_055112474.1

12. Fe-enterobactin transport via ABC system (periplasm) (FEENTERabcpp), EC 3.6.3.34
   ATP [cytosol] + H2O [cytosol] + Fe-enterobactin [periplasm] => ADP [cytosol] + Fe-enterobactin [cytosol] + H+ [cytosol] + Phosphate [cytosol]

13. Fe-enterobactin reduction (Fe(III)-unloading) (FEENTERR1)
   FADH2 + 2 Fe-enterobactin => 2 Enterochelin + FAD + 2 Fe2+ + 2 H+  (cytosol)

14. Iron (Fe+2) transport out via proton antiport (periplasm) (FE2t3pp)
   Fe2+ [cytosol] + H+ [periplasm] => H+ [cytosol] + Fe2+ [periplasm]
   Genes: WP_055114806.1

15. Iron (II) transport via ABC system (periplasm) (FE2abcpp)
   ATP [cytosol] + H2O [cytosol] + Fe2+ [periplasm] => ADP [cytosol] + Fe2+ [cytosol] + H+ [cytosol] + Phosphate [cytosol]
   Genes: WP_055116487.1

16. Ferroxidase (FEROpp), EC 1.16.3.1
   4 Fe2+ + 4 H+ + O2 => 4 Fe3+ + 2 H2O  (periplasm)
   Genes: WP_055117275.1 or WP_082442979.1

17. Iron (III) transport via ABC system (periplasm to cytoplasm) (FE3abcpp), EC 3.6.3.30
   ATP [cytosol] + H2O [cytosol] + Fe3+ [periplasm] => ADP [cytosol] + Fe3+ [cytosol] + H+ [cytosol] + Phosphate [cytosol]
   Genes: ACO6TI_RS11825 and WP_055391906.1 and ACO6TI_RS11830

18. Enterochelin transport (secretion periplasm) (FEENTERtex)
   Enterochelin [periplasm] + H+ [periplasm] => H+ [cytosol] + Enterochelin [extracellular space]
   Genes: WP_055391463.1

19. Magnesium (+2) transport in via diffusion (MG2tpp)
   Magnesium [periplasm] => Magnesium [cytosol]
   Genes: WP_055111416.1

20. Magnesium (Mg+2) ABC transporter (ubtake, periplasm) (MG2uabcpp), EC 3.6.3.2
   ATP [cytosol] + H2O [cytosol] + Magnesium [periplasm] => ADP [cytosol] + H+ [cytosol] + Magnesium [cytosol] + Phosphate [cytosol]
   Genes: WP_055115837.1

21. Molybdate transport via ABC system (periplasm) (MOBDabcpp), EC 3.6.3.29
   ATP [cytosol] + H2O [cytosol] + Molybdate [periplasm] => ADP [cytosol] + H+ [cytosol] + Molybdate [cytosol] + Phosphate [cytosol]
   Genes: WP_055115439.1 and WP_055115441.1 and WP_055115442.1

22. Sodium transport out via proton antiport (cytoplasm to periplasm) (NAt3pp)
   Sodium [cytosol] + H+ [periplasm] => H+ [cytosol] + Sodium [periplasm]
   Genes: ACO6TI_RS02430 or WP_055114645.1 or WP_082442684.1 or WP_082442725.1 or ACO6TI_RS19430

23. Ammonia reversible transport (periplasm) (NH4tpp)
   Ammonium [periplasm] <=> Ammonium [cytosol]
   Genes: none (spontaneous)

24. NO transport (diffusion) (NOtpp)
   Nitric oxide [periplasm] <=> Nitric oxide [cytosol]
   Genes: none (spontaneous)

25. O2 transport via diffusion (periplasm) (O2tpp)
   O2 [periplasm] <=> O2 [cytosol]
   Genes: none (spontaneous)

26. Salmochelin S4 Fe III transport via ABC system periplasm (SALCHS4FEabcpp)
   ATP [cytosol] + H2O [cytosol] + Salmochelin-S4-Fe-III [periplasm] => ADP [cytosol] + H+ [cytosol] + Phosphate [cytosol] + Salmochelin-S4-Fe-III [cytosol]

27. Salmochelin S4 Fe III reduction Fe III unloading (SALCHS4FER1)
   FADH2 + 2 Salmochelin-S4-Fe-III => FAD + 2 Fe2+ + 2 H+ + 2 Salmochelin-S4  (cytosol)

28. Salmochelin S4 transport secretion periplasm (SALCHS4tex)
   H+ [periplasm] + Salmochelin-S4 [periplasm] => H+ [cytosol] + Salmochelin-S4 [extracellular space]

29. Sulfate transport via ABC system (periplasm) (SULabcpp), EC 3.6.3.25
   ATP [cytosol] + H2O [cytosol] + Sulfate [periplasm] => ADP [cytosol] + H+ [cytosol] + Phosphate [cytosol] + Sulfate [cytosol]
   Genes: WP_055115439.1 and WP_055115441.1 and WP_055115442.1

30. Cadmium (Cd+2) ABC transporter (periplasm) (CD2abcpp), EC 3.6.3.46
   ATP [cytosol] + Cadmium [cytosol] + H2O [cytosol] => ADP [cytosol] + H+ [cytosol] + Phosphate [cytosol] + Cadmium [periplasm]
   Genes: WP_055115718.1

31. Cadmium (+2) transport in via permease (no H+) (CD2tpp)
   Cadmium [periplasm] => Cadmium [cytosol]

32. Cadmium (Cd+2) transport out via proton antiport (periplasm) (CD2t3pp)
   Cadmium [cytosol] + H+ [periplasm] => H+ [cytosol] + Cadmium [periplasm]
   Genes: WP_055114806.1

33. Cobalt (Co+2) ABC transporter (periplasm) (COBALT2abcpp)
   ATP [cytosol] + Co2+ [cytosol] + H2O [cytosol] => ADP [cytosol] + H+ [cytosol] + Phosphate [cytosol] + Co2+ [periplasm]
   Genes: WP_055115718.1

34. Cobalt transport in via permease (no H+) (COBALT2tpp)
   Co2+ [periplasm] => Co2+ [cytosol]
   Genes: WP_055111416.1

35. Cobalt (Co+2) transport out via proton antiport (periplasm) (COBALT2t3pp)
   Co2+ [cytosol] + H+ [periplasm] => H+ [cytosol] + Co2+ [periplasm]
   Genes: WP_055114806.1

36. Potassium transport in via proton symport (periplasm) (Kt2pp)
   H+ [periplasm] + Potassium [periplasm] => H+ [cytosol] + Potassium [cytosol]
   Genes: trkA or ACO6TI_RS09165 or (trkA and ACO6TI_RS23535)

37. Potassium transport out via proton antiport (periplasm) (Kt3pp)
   Potassium [cytosol] + H+ [periplasm] => H+ [cytosol] + Potassium [periplasm]
   Genes: ACO6TI_RS12430 or WP_055113663.1 or ACO6TI_RS02430 or WP_055114645.1 or WP_082442684.1 or ACO6TI_RS19430

38. Manganese (Mn+2) transport out via proton antiport (periplasm) (MN2t3pp)
   Mn2+ [cytosol] + H+ [periplasm] => H+ [cytosol] + Mn2+ [periplasm]
   Genes: WP_055114806.1

39. Manganese Mn2 transport via ABC system periplasm (MNabc_1), EC 3.6.3.35
   ATP [cytosol] + H2O [cytosol] + Mn2+ [periplasm] => ADP [cytosol] + H+ [cytosol] + Mn2+ [cytosol] + Phosphate [cytosol]
   Genes: WP_055111651.1 and WP_055111653.1 and WP_055112683.1 and WP_082442736.1

40. Nickle (Ni+2) ABC transporter (periplasm) (NI2abcpp), EC 3.6.3.24
   ATP [cytosol] + H2O [cytosol] + Nickel [cytosol] => ADP [cytosol] + H+ [cytosol] + Phosphate [cytosol] + Nickel [periplasm]
   Genes: WP_055115718.1

41. Nickel (+2) transport in via permease (no H+) (NI2tpp)
   Nickel [periplasm] => Nickel [cytosol]
   Genes: WP_055111416.1

42. Nickle (Ni+2) transport out via proton antiport (periplasm) (NI2t3pp)
   Nickel [cytosol] + H+ [periplasm] => H+ [cytosol] + Nickel [periplasm]
   Genes: WP_055114806.1

43. Zinc (Zn+2) ABC transporter, efflux (periplasm) (ZN2abcpp), EC 3.6.3.5
   ATP [cytosol] + H2O [cytosol] + Zinc [cytosol] => ADP [cytosol] + H+ [cytosol] + Phosphate [cytosol] + Zinc [periplasm]
   Genes: WP_055115718.1

44. Zinc (Zn+2) transport via ABC system (periplasm) (ZNabcpp), EC 3.6.3.5
   ATP [cytosol] + H2O [cytosol] + Zinc [periplasm] => ADP [cytosol] + H+ [cytosol] + Phosphate [cytosol] + Zinc [cytosol]
   Genes: WP_029066466.1 and WP_055118637.1 and WP_082442937.1

45. Zinc (Zn+2) transport out via proton antiport (periplasm) (ZN2t3pp)
   Zinc [cytosol] + H+ [periplasm] => H+ [cytosol] + Zinc [periplasm]
   Genes: WP_055114806.1

Genes: ACO6TI_RS19430, ACO6TI_RS28135, WP_055115718.1, WP_055114806.1, WP_055112538.1, ACO6TI_RS26585, WP_055111416.1, WP_055117275.1, WP_082442979.1, WP_055120334.1, WP_055112474.1, WP_055116487.1, ACO6TI_RS11825, WP_055391906.1, ACO6TI_RS11830, WP_055391463.1, trkA, ACO6TI_RS09165, ACO6TI_RS23535, ACO6TI_RS12430, WP_055113663.1, ACO6TI_RS02430, WP_055114645.1, WP_082442684.1, WP_055115837.1, WP_055111651.1, WP_055111653.1, WP_055112683.1, WP_082442736.1, WP_055115439.1, WP_055115441.1, WP_055115442.1, WP_082442725.1, WP_029066466.1, WP_055118637.1, WP_082442937.1